Bile acid biosynthesis in Anser brachyrhynchus

Class: Lipid metabolism. Proteins placed by automatic annotation (unreviewed entries).

Member: cholesterol 7alpha-monooxygenase (EC 1.14.14.23). Genes: CYP7A1 (A0A8B9BLH4)
  cholesterol + reduced [NADPH--hemoprotein reductase] + O2 = 7alpha-hydroxycholesterol + oxidized [NADPH--hemoprotein reductase] + H2O + H(+) [RHEA:21812]
